A KEGG organism pathway
Organism: Leuconostoc sp. C2 (Prokaryotes > Bacteria > Bacilli > Leuconostoc)
Derived from the reference map by orthology, which does not show that the pathway is active here.

[Genes]
- LGMK_05480: NADH dehydrogenase [K03885; EC 1.6.5.9]
- LGMK_00310: cytochrome [K00425; EC 7.1.1.7]
- ubiquinol: oxidase, subunit I [K00425, K00426; EC 7.1.1.7, 7.1.1.7]
- LGMK_00315: cytochrome [K00426; EC 7.1.1.7]
- LGMK_05790: F0F1 ATP synthase subunit alpha [K02111; EC 7.1.2.2, 7.2.2.1]
- LGMK_05780: F0F1 ATP synthase subunit beta [K02112; EC 7.1.2.2, 7.2.2.1]
- LGMK_05785: F0F1 ATP synthase subunit gamma [K02115]
- LGMK_05795: ATP synthase delta subunit [K02113]
- atpC (LGMK_05775): F0F1 ATP synthase subunit epsilon [K02114]
- LGMK_05810: ATP synthase subunit [K02108]
- LGMK_05800: H(+)-transporting two-sector ATPase, [K02109]
- LGMK_05805: H(+)-transporting two-sector ATPase, [K02110]

[Compounds on the reference map, across all species]
H2O; ATP; NAD+; NADH; Oxygen; ADP; Orthophosphate; Diphosphate; Succinate; H+; Fumarate; Triphosphate

Name of this pathway: Oxidative phosphorylation - Leuconostoc sp. C2
KEGG pathway lec00190
Class: Metabolism > Energy metabolism

[Modules complete in this genome]
- F-type ATPase, prokaryotes and chloroplasts (M00157)
